Organism: Streptacidiphilus jiangxiensis. Proteins placed by automatic annotation (unreviewed entries).

Sub-pathway: formate from pyruvate
Step 1 of 1: formate C-acetyltransferase (EC 2.3.1.54). Genes: SAMN05414137_102486 (A0A1H7I3T8)
  formate + acetyl-CoA = pyruvate + CoA [RHEA:11844]

Pathway: pyruvate fermentation (fermentation) in Streptacidiphilus jiangxiensis.
